A KEGG organism pathway
Organism: Ralstonia solanacearum PSI07 (Prokaryotes > Bacteria > Betaproteobacteria > Ralstonia)
Derived from the reference map by orthology, which does not show that the pathway is active here.

[Genes]
* RPSI07_1867: putative siderophore synthetase [K12240; EC 6.2.1.69]
* RPSI07_1868: putative polyketide synthase [K04786]

The pathway described above: Biosynthesis of siderophore group nonribosomal peptides - Ralstonia solanacearum PSI07
KEGG pathway rsl01053
Class: Metabolism > Metabolism of terpenoids and polyketides
